Target: St7
Organism: Rattus norvegicus (translated from human by orthology)
Evidence: text mining, prediction, high-throughput screens or automatic expansion of pathway diagrams; not curated as such by hand
Identifier: A0A0G2JTJ1

Text-mined or predicted regulation:
1. Transcription factors without a cited paper, each regulates transcription of St7: A0A0G2JXN7, A0A8I5ZMT2, A0A8I6AE94, A0A8I6AKC1, A0A8I6AMA1, A6JIQ4, A6K7B1, Arid2, Arid3a, Atf2, Bcl11a, Creb1, Creb3l1, F7EYG9, Foxj2, Foxm1, Foxo1, Gata1, Gtf2b, Hhex, Hmbox1, Ikzf1, Irf2, Maff, Mafg, Mef2a, Mef2c, Meis2, Ncoa2, Ncoa3, Nfatc1, Nfe2, Nfic, Nfkb1, Nfkb2, Nr2f2, Pknox1, Prox1, Rbpj, Runx2, Runx3, Sox6, Tbp, Tead4, Twist1, Usf2, Yy1, Zeb2, Zfp318, Zfp658, Znf24 [ReMap, DoRothEA confidence D]; A0A8I5ZMQ8, Egr1, Hnf4a, Tfap2c [PAZAR, DoRothEA confidence D]; A6KCI3, Foxk2 [JASPAR, ReMap, DoRothEA confidence C]; Batf, Tal1 [HOCOMOCO, ReMap, DoRothEA confidence C]; Crem [HOCOMOCO, JASPAR, ReMap, DoRothEA confidence C]; Esr1, Foxa1 [PAZAR, ReMap, DoRothEA confidence B]; Gata2 [HOCOMOCO, PAZAR, ReMap, DoRothEA confidence B]